One subsystem of AGORA2 Clostridium stercorarium subsp leptospartum DSM 9219, a genome-scale metabolic model of Clostridium stercorarium subsp leptospartum DSM 9219, version 2.01: 119 reactions and 108 genes.

reaction | equation | compartment | EC | gene rule | PMID
Demand for ATP, Cytosolic | ATP + Water → ADP + proton + hydrogenphosphate | cytosol | - | - | -
DNA replication | → DNA replication | cytosol | - | unknown gene and CSTERLE_RS12510 and CSTERLE_RS00010 and CSTERLE_RS00025 and CSTERLE_RS05870 and CSTERLE_RS11915 and CSTERLE_RS12420 and CSTERLE_RS02535 and (CSTERLE_RS03075 or CSTERLE_RS07190) and CSTERLE_RS12425 and CSTERLE_RS02475 and CSTERLE_RS06415 and CSTERLE_RS06535 and CSTERLE_RS02540 and unknown gene and (CSTERLE_RS06425 or CSTERLE_RS00590) and unknown gene and CSTERLE_RS05370 and CSTERLE_RS13865 and CSTERLE_RS12820 and CSTERLE_RS00005 and CSTERLE_RS06590 and unknown gene | -
Protein biosynthesis | → Protein biosynthesis | cytosol | - | CSTERLE_RS10190 and CSTERLE_RS13270 and CSTERLE_RS03050 and CSTERLE_RS13075 and CSTERLE_RS13040 and CSTERLE_RS13080 and CSTERLE_RS10490 and CSTERLE_RS00050 and CSTERLE_RS03585 and CSTERLE_RS13100 and CSTERLE_RS02460 and CSTERLE_RS13155 and CSTERLE_RS11555 and CSTERLE_RS11475 and CSTERLE_RS02345 and CSTERLE_RS13165 and CSTERLE_RS10215 and CSTERLE_RS09310 and CSTERLE_RS13170 and unknown gene and CSTERLE_RS13150 and CSTERLE_RS13030 and CSTERLE_RS13035 and CSTERLE_RS09305 and CSTERLE_RS02355 and CSTERLE_RS13460 and CSTERLE_RS13015 and CSTERLE_RS11120 and CSTERLE_RS13110 and CSTERLE_RS01355 and CSTERLE_RS13450 and CSTERLE_RS13025 and CSTERLE_RS13090 and CSTERLE_RS06405 and CSTERLE_RS13070 and CSTERLE_RS00585 and CSTERLE_RS03550 and CSTERLE_RS13470 and CSTERLE_RS01275 and CSTERLE_RS08060 and CSTERLE_RS13115 and CSTERLE_RS05190 and unknown gene and CSTERLE_RS13120 and CSTERLE_RS12080 and CSTERLE_RS12615 and (CSTERLE_RS08220 or CSTERLE_RS03745) and CSTERLE_RS06635 and CSTERLE_RS02865 and CSTERLE_RS10920 and CSTERLE_RS10195 and CSTERLE_RS06510 and unknown gene and CSTERLE_RS13105 and CSTERLE_RS13095 and CSTERLE_RS01360 and CSTERLE_RS13135 and CSTERLE_RS02710 and CSTERLE_RS09300 and CSTERLE_RS06645 and CSTERLE_RS13140 and CSTERLE_RS10670 and CSTERLE_RS13910 and CSTERLE_RS13130 and CSTERLE_RS05035 and (CSTERLE_RS03055 or CSTERLE_RS09315) and CSTERLE_RS05665 and CSTERLE_RS04495 and CSTERLE_RS13265 and CSTERLE_RS13145 and CSTERLE_RS13125 and CSTERLE_RS13160 and CSTERLE_RS10795 and CSTERLE_RS05030 and CSTERLE_RS13085 and CSTERLE_RS05185 and CSTERLE_RS10185 | -
RNA transcription | → RNA transcription | cytosol | - | CSTERLE_RS05445 and CSTERLE_RS01430 and CSTERLE_RS13905 and CSTERLE_RS07805 and unknown gene and CSTERLE_RS13820 and CSTERLE_RS01425 and CSTERLE_RS06245 and CSTERLE_RS13020 and CSTERLE_RS06530 and CSTERLE_RS05085 and CSTERLE_RS13815 and unknown gene | -
Boundary reactions, cytosol, leaves the system: 4-Hydroxy-benzyl alcohol; 5-deoxyribose.
Boundary reactions, extracellular space, both ways: 1,2-Diacyl-sn-glycerol (dioctadecanoyl, n-C18:0); meso-2,6-Diaminoheptanedioate; L-cysteate(1-); Acetate; Acetaldehyde; Adenosylcobalamin; L-alanine; L-alanyl-L-aspartate; L-alanyl-L-glutamine; L-alanyl-L-glutamate; L-alanylglycine; L-alanyl-L-histidine; L-alanyl-L-leucine; L-alanyl-L-threonine; L-arabinose; Arabinotriose; arsenite; arsenate; Biotin; butanesulfonate; calcium(2+); Cob(I)alamin; Cob(II)alamin; Cadmium; cellobiose; Cellulose, chain length 500 glc_D assumed, DOI: 10.1002/anie.200460587; L-cysteinylglycine; Chloride; Carbon dioxide; Co2+; chromate; cytosine; Cu2+; 2-deoxy-D-ribose; ethanesulfonate; Ethanol; Fe2+; Fe3+; Ferrichrome; Folate; D-Galactose; D-glucose; L-glutamine; Glycine; Glycyl-L-asparagine; Glycyl-L-aspartate; Gly-Cys; Glycyl-L-glutamine; Glycyl-L-glutamate; Glycylleucine; Glycyl-L-methionine; Glycylphenylalanine; Glycylproline; Glycyl-L-tyrosine; proton; Water; hexanesulfonate; Hg2+; L-isoleucine; Isethionic acid; potassium; L-lactate; Lactose; L-leucine; Maltose; Maltohexaose; maltotriose; D-Mannose; mannotriose (beta-1,4); Melibiose; D-Methionine; L-methionine; L-methionyl-L-alanine; L-methionine-R-sulfoxide; L-Methionine Sulfoxide; magnesium; Mn2+; 3-(n-Morpholino)Propanesulfonic Acid; Menaquinone 7; methanesulfonate; Sodium; Ammonium; Nitrate; O2; octadecanoate (n-C18:0); Lead; L-phenylalanine; Protoheme; hydrogenphosphate; (R)-Pantothenate; Diphosphate; L-proline; Putrescine; Raffinose; D-ribose; Riboflavin; L-serine; Siroheme; sulfate; Spermidine; Stachyose; Succinate; sulfoacetate; Taurine; Thiamin; L-threonine; L-tyrosine; uracil; L-valine; aldehydo-D-xylose; Zinc.
Boundary reactions, cytosol, both ways: Produced biomass; Peptidoglycan polymer (n-1 subunits).

Subsystem: Exchange/demand reaction